(R)-mevalonate biosynthesis in Thermococcus guaymasensis DSM 11113

Class: Metabolic intermediate biosynthesis. Proteins placed by automatic annotation (unreviewed entries).

Sub-pathway: (R)-mevalonate from acetyl-CoA
Step 3 of 3: hydroxymethylglutaryl-CoA reductase (NADPH) (EC 1.1.1.34). Genes: X802_08090 (A0A0X1KLH1)
  (R)-mevalonate + 2 NADP(+) + CoA = (3S)-3-hydroxy-3-methylglutaryl-CoA + 2 NADPH + 2 H(+) [RHEA:15989]
